Organism: Haematobacter genomosp. 1. Proteins placed by automatic annotation (unreviewed entries).

Sub-pathway: 1,4-dihydroxy-2-naphthoate from chorismate
Step 6 of 7: 1,4-dihydroxy-2-naphthoyl-CoA synthase (EC 4.1.3.36). Genes: badI (CDV49_03195, A0A212AFW7)
  2-succinylbenzoyl-CoA + H(+) = 1,4-dihydroxy-2-naphthoyl-CoA + H2O [RHEA:26562]

Pathway: 1,4-dihydroxy-2-naphthoate biosynthesis (quinol/quinone metabolism) in Haematobacter genomosp. 1.
